Organism: Mycolicibacterium wolinskyi. Proteins placed by automatic annotation (unreviewed entries).

Sub-pathway: alpha-ribazole from 5,6-dimethylbenzimidazole
Step 1 of 2: nicotinate-nucleotide--dimethylbenzimidazole phosphoribosyltransferase (EC 2.4.2.21). Genes: cobT (AFM11_27250, A0A132PFM1)
  5,6-dimethylbenzimidazole + nicotinate beta-D-ribonucleotide = alpha-ribazole 5'-phosphate + nicotinate + H(+) [RHEA:11196]

Pathway: alpha-ribazole biosynthesis (nucleoside biosynthesis) in Mycolicibacterium wolinskyi.
